A KEGG organism pathway
Organism: eko
Projected from a reference pathway through KEGG orthologs, so not all of it need apply to this organism.

## Genes
  EKO11_1749: Undecaprenyl-phosphate glucose phosphotransferase [K03606; EC 2.7.8.31]
  EKO11_1745: glycosyl transferase group 1 [K03208]
  EKO11_1741: transferase hexapeptide repeat containing protein [K03818; EC 2.3.1.-]
  EKO11_1740: glycosyl transferase family 2 [K13683; EC 2.4.-.-]
  EKO11_1738: glycosyl transferase group 1 [K13684; EC 2.4.-.-]
  EKO11_1737: putative colanic acid biosynthesis acetyltransferase WcaB [K03819; EC 2.3.1.-]
  EKO11_1736: glycosyl transferase family 2 [K25875]
  EKO11_1753: glycosyl transferase group 1 [K16703; EC 2.4.-.-]
  EKO11_1752: putative pyruvyl transferase [K16710]
  EKO11_4572: undecaprenyl-phosphate alpha-N-acetylglucosaminyl 1-phosphatetransferase [K02851; EC 2.7.8.33, 2.7.8.35]
  EKO11_4561: glycosyl transferase, WecB/TagA/CpsF family [K02852; EC 2.4.1.180]
  EKO11_4563: 4-alpha-L-fucosyltransferase [K12582; EC 2.4.1.325]
  EKO11_2808: glycosyl transferase family 2 [K11936; EC 2.4.1.-]
  EKO11_2809: putative PGA biosynthesis protein [K11937]
  EKO11_0113: serine O-acetyltransferase [K00640; EC 2.3.1.30]

This pathway is Exopolysaccharide biosynthesis - eko.
KEGG pathway eko00543
Class: Metabolism > Glycan biosynthesis and metabolism
